MapMan bin: Multi-process regulation > Programmed Cell Death (PCD) system > PCD suppressor (BI-1)
Species: Cenchrus purpureus
Database: MapMan bin assignment (PLAZA 5.0)
Identifier: 27.2.3
Parent bin: Multi-process regulation > Programmed Cell Death (PCD) system

Genes assigned to this bin (5):
- GWHGAORA015092
- GWHGAORA054000
- GWHGAORA015112
- GWHGAORA017741
- GWHGAORA058139
